One subsystem of KBase model GCF_000520015.2, a genome-scale metabolic model of Chania multitudinisentens RB-25: 7 reactions and 4 genes.
The model file names no subsystems; reactions are grouped by the subsystem or pathway that their identifiers have in BiGG, VMH, KEGG or MetaCyc, so a group may be only a fragment of its pathway.

reaction | equation | compartment | EC | gene rule | PMID
Undecaprenyl-diphosphate phosphohydrolase | H2O + Bactoprenyl diphosphate => Phosphate + 2 H+ + Undecaprenylphosphate | cytosol | 3.6.1.27 | Z042_RS07620 | -
UDPMurAc(oyl-L-Ala-D-gamma-Glu-L-Lys-D-Ala-D-Ala):undecaprenyl-phosphate phospho-N-acetylmuramoyl-pentapeptide-transferase | Undecaprenylphosphate + UDPMurAc(oyl-L-Ala-D-gamma-Glu-L-Lys-D-Ala-D-Ala) <=> UMP + MurAc(oyl-L-Ala-D-gamma-Glu-L-Lys-D-Ala-D-Ala)-diphospho- undecaprenol | cytosol | 2.7.8.13 | Z042_RS23055 | -
UDP-N-acetylmuramoyl-L-alanyl-gamma-D-glutamyl-meso-2,6-diaminopimeloyl-D-alanyl-D-alanine:undecaprenyl-phosphate phospho-N-acetylmuramoyl-pentapeptide-transferase | Undecaprenylphosphate + UDP-N-acetylmuramoyl-L-alanyl-D-glutamyl-6-carboxy-L-lysyl-D-alanyl- D-alanine <=> UMP + Undecaprenyl-diphospho-N-acetylmuramoyl-L-alanyl-D-glutamyl-meso-2-6-diaminopimeloyl-D-alanyl-D-alanine | cytosol | 2.7.8.13 | Z042_RS23055 | -
UDP-N-acetyl-D-glucosamine:undecaprenyl-diphospho-N-acetylmuramoyl-L-alanyl-gamma-D-glutamyl-meso-2,6-diaminopimeloyl-D-alanyl-D-alanine 4-beta-N-acetylglucosaminlytransferase | UDP-N-acetylglucosamine + Undecaprenyl-diphospho-N-acetylmuramoyl-L-alanyl-D-glutamyl-meso-2-6-diaminopimeloyl-D-alanyl-D-alanine <=> UDP + Undecaprenyl-diphospho-N-acetylmuramoyl--N-acetylglucosamine-L-ala-D-glu-meso-2-6-diaminopimeloyl-D-ala-D-ala | cytosol | 2.4.1.227 | Z042_RS23040 | -
Undecaprenyl-diphospho-N-acetylmuramoyl-(N-acetylglucosamine)- | ATP + NH3 + Undecaprenyl-diphospho-N-acetylmuramoyl--N-acetylglucosamine-L-ala-D-glu-meso-2-6-diaminopimeloyl-D-ala-D-ala => ADP + Phosphate + H+ + Undecaprenyl-diphospho-N-acetylmuramoyl-(N-acetylglucosamine)-L-alanyl-D-glutaminyl-meso-2,6-diaminopimeloyl-D-alanyl-D-alanine | cytosol | 6.3.1.2 | Z042_RS04330 | -
UDP-N-acetyl-D-glucosamine:N-acetyl-alpha-D-muramyl(oyl-L-Ala-gamma-D-Glu-L-Lys-D-Ala-D-Ala)-diphosphoundecaprenol 4-beta-N-acetylglucosaminlytransferase | UDP-N-acetylglucosamine + MurAc(oyl-L-Ala-D-gamma-Glu-L-Lys-D-Ala-D-Ala)-diphospho- undecaprenol <=> UDP + Undecaprenyl-diphospho-N-acetylmuramoyl-(N-acetylglucosamine)-L-alanyl-gamma-D-glutamyl-L-lysyl-D-alanyl-D-alanine | cytosol | 2.4.1.227 | Z042_RS23040 | -
Undecaprenyl-diphospho-N-acetylmuramoyl-(N-acetylglucosamine)-L-alanyl-gamma-D-glutamyl-L-lysyl-D-alanyl-D-alanine:ammonia ligase (ADP-forming) | ATP + NH3 + Undecaprenyl-diphospho-N-acetylmuramoyl-(N-acetylglucosamine)-L-alanyl-gamma-D-glutamyl-L-lysyl-D-alanyl-D-alanine => ADP + Phosphate + H+ + Undecaprenyl-diphospho-N-acetylmuramoyl-(N-acetylglucosamine)-L-alanyl-D-isoglutaminyl-L-lysyl-D-alanyl-D-alanine | cytosol | 6.3.5.- | Z042_RS04330 | -

Genes: Z042_RS23040, Z042_RS23055, Z042_RS04330, Z042_RS07620

Subsystem: Peptidoglycan biosynthesis